# LOC100057494
Organism: Equus caballus

Receptors in cell-cell communication lists:
CD9: listed by ConnectomeDB2025; inferred from the human pair; PMID 10518536
ITGA4: listed by ConnectomeDB2025; inferred from the human pair; PMID 21060781
ITGA6: listed by ConnectomeDB2025; inferred from the human pair; PMID 10518536, 9889149
ITGA9: listed by ConnectomeDB2025; inferred from the human pair; PMID 21060781
ITGB1: listed by ConnectomeDB2025; inferred from the human pair; PMID 10518536, 9889149
ITGB7: listed by ConnectomeDB2025; inferred from the human pair; PMID 21060781